Lipoprotein biosynthesis (diacylglyceryl transfer) in Pustulibacterium marinum

Class: Protein modification. Proteins placed by automatic annotation (unreviewed entries).

Member: phosphatidylglycerol--prolipoprotein diacylglyceryl transferase (EC 2.5.1.145). Genes: lgt (SAMN05216480_102119, A0A1I7FQE1)
  L-cysteinyl-[prolipoprotein] + a 1,2-diacyl-sn-glycero-3-phospho-(1'-sn-glycerol) = an S-1,2-diacyl-sn-glyceryl-L-cysteinyl-[prolipoprotein] + sn-glycerol 1-phosphate + H(+) [RHEA:56712]
